# Protein modification > cysteine disulfide formation > endoplasmic reticulum

Organism: Avicennia marina
Source: MapMan bin assignment (PLAZA 5.0)

Protein modification > cysteine disulfide formation > endoplasmic reticulum > thiol-disulfide oxidoreductase (ERO) (3):
MSTRG.12854, MSTRG.14781, MSTRG.14790

Protein modification > cysteine disulfide formation > endoplasmic reticulum > protein disulfide isomerase (PDI-M) (2):
- MSTRG.14865
- MSTRG.14127

Protein modification > cysteine disulfide formation > endoplasmic reticulum > protein disulfide isomerase (PDI-B) (2):
MSTRG.22459, MSTRG.1528

Protein modification > cysteine disulfide formation > endoplasmic reticulum > protein disulfide isomerase (PDI-L) (5):
- MSTRG.21124
- MSTRG.25377
- MSTRG.9185
- MSTRG.22669
- MSTRG.23482

Protein modification > cysteine disulfide formation > endoplasmic reticulum > protein disulfide isomerase (PDI-A) (3):
MSTRG.27951 MSTRG.21142 MSTRG.5139

Protein modification > cysteine disulfide formation > endoplasmic reticulum > protein disulfide isomerase (PDI-S) (2):
MSTRG.27951, MSTRG.5139

Identifier: 18.12.1
Parent bin: Protein modification > cysteine disulfide formation
Child terms with annotated genes: Protein modification > cysteine disulfide formation > endoplasmic reticulum > thiol-disulfide oxidoreductase (ERO) (3); Protein modification > cysteine disulfide formation > endoplasmic reticulum > protein disulfide isomerase (PDI-M) (2); Protein modification > cysteine disulfide formation > endoplasmic reticulum > protein disulfide isomerase (PDI-B) (2); Protein modification > cysteine disulfide formation > endoplasmic reticulum > protein disulfide isomerase (PDI-L) (5); Protein modification > cysteine disulfide formation > endoplasmic reticulum > protein disulfide isomerase (PDI-A) (3); Protein modification > cysteine disulfide formation > endoplasmic reticulum > protein disulfide isomerase (PDI-S) (2)
